NAD(+) biosynthesis in Cystobacter fuscus DSM 2262

Class: Cofactor biosynthesis. Proteins placed by automatic annotation (unreviewed entries).

Sub-pathway: iminoaspartate from L-aspartate (oxidase route)
Step 1 of 1: L-aspartate oxidase (EC 1.4.3.16). Genes: D187_009374 (S9QFP4)
  L-aspartate + O2 = iminosuccinate + H2O2 [RHEA:25876]

Sub-pathway: nicotinate D-ribonucleotide from nicotinate
Step 1 of 1: nicotinate phosphoribosyltransferase (EC 6.3.4.21). Genes: D187_002419 (S9P5G9)
  5-phospho-alpha-D-ribose 1-diphosphate + nicotinate + ATP + H2O = nicotinate beta-D-ribonucleotide + ADP + phosphate + diphosphate [RHEA:36163]

Sub-pathway: quinolinate from L-kynurenine
Step 2 of 3: kynureninase (EC 3.7.1.3). Genes: kynU (D187_006653, S9QLU5)
  L-kynurenine + H2O = anthranilate + L-alanine + H(+) [RHEA:16813]
  3-hydroxy-L-kynurenine + H2O = 3-hydroxyanthranilate + L-alanine + H(+) [RHEA:25143]

Sub-pathway: quinolinate from iminoaspartate
Step 1 of 1: quinolinate synthase (EC 2.5.1.72). Genes: nadA (D187_006150, S9PL48)
  iminosuccinate + dihydroxyacetone phosphate = quinolinate + phosphate + 2 H2O + H(+) [RHEA:25888]

Sub-pathway: nicotinate D-ribonucleotide from quinolinate
Step 1 of 1: nicotinate-nucleotide diphosphorylase (carboxylating) (EC 2.4.2.19). Genes: D187_006868 (S9Q744)
  nicotinate beta-D-ribonucleotide + CO2 + diphosphate = quinolinate + 5-phospho-alpha-D-ribose 1-diphosphate + 2 H(+) [RHEA:12733]

Sub-pathway: deamido-NAD(+) from nicotinate D-ribonucleotide
Step 1 of 1: nicotinate-nucleotide adenylyltransferase (EC 2.7.7.18). Genes: nadD (D187_009896, S9QZ93)
  nicotinate beta-D-ribonucleotide + ATP + H(+) = deamido-NAD(+) + diphosphate [RHEA:22860]

Sub-pathway: NAD(+) from deamido-NAD(+) (L-Gln route)
Step 1 of 1: NAD(+) synthase (glutamine-hydrolyzing) (EC 6.3.5.1). Genes: nadE (D187_000920, S9PFJ7)
  deamido-NAD(+) + L-glutamine + ATP + H2O = L-glutamate + AMP + diphosphate + NAD(+) + H(+) [RHEA:24384]

Not placed at a step:
Other members. Genes: D187_006366 (S9PIP5)
